RNA polymerase - Methylocaldum gracile subsp. desertum
KEGG pathway mgrd03020
Organism: Methylocaldum gracile subsp. desertum (Prokaryotes > Bacteria > other Gammaproteobacteria > Methylocaldum)
Genes are placed on KEGG's reference pathway by orthology. The organism may not use every step.
Only part of this genome's gene assignments is listed here.
Class: Genetic Information Processing > Transcription

[Genes]
* rpoB (ACR2R6_16800): DNA-directed RNA polymerase subunit beta [K03043; EC 2.7.7.6]
* rpoC (ACR2R6_16795): DNA-directed RNA polymerase subunit beta' [K03046; EC 2.7.7.6]
